L-methionine biosynthesis via de novo pathway in Tricholomella constricta

Class: Amino-acid biosynthesis. Proteins placed by automatic annotation (unreviewed entries).

Sub-pathway: L-homoserine from L-aspartate
Step 2 of 3: aspartate-semialdehyde dehydrogenase (EC 1.2.1.11). Genes: D9615_000784 (A0A8H5HR67)
  L-aspartate 4-semialdehyde + phosphate + NADP(+) = 4-phospho-L-aspartate + NADPH + H(+) [RHEA:24284]
Step 3 of 3: homoserine dehydrogenase (EC 1.1.1.3). Genes: D9615_005926 (A0A8H5H928)
  L-homoserine + NADP(+) = L-aspartate 4-semialdehyde + NADPH + H(+) [RHEA:15761]

Not placed at a step:
Other members. Genes: D9615_000513 (A0A8H5HRN9)
